Vesicle trafficking > post-Golgi trafficking > target membrane fusion > membrane fusion complexes > Qc-type SNARE components
Calamus simplicifolius, MapMan bin assignment (PLAZA 5.0)

Identifier: 22.3.5.1.4
Parent bin: Vesicle trafficking > post-Golgi trafficking > target membrane fusion > membrane fusion complexes
Child terms with annotated genes: Vesicle trafficking > post-Golgi trafficking > target membrane fusion > membrane fusion complexes > Qc-type SNARE components > SYP5-group component (2); Vesicle trafficking > post-Golgi trafficking > target membrane fusion > membrane fusion complexes > Qc-type SNARE components > SYP6-group component (2); Vesicle trafficking > post-Golgi trafficking > target membrane fusion > membrane fusion complexes > Qc-type SNARE components > SYP7-group component (8); Vesicle trafficking > post-Golgi trafficking > target membrane fusion > membrane fusion complexes > Qc-type SNARE components > Bs14-group component (3); Vesicle trafficking > post-Golgi trafficking > target membrane fusion > membrane fusion complexes > Qc-type SNARE components > SFT12-group component (2)

Vesicle trafficking > post-Golgi trafficking > target membrane fusion > membrane fusion complexes > Qc-type SNARE components > SYP5-group component (2):
CALSI_Maker00044701, CALSI_Maker00051099

Vesicle trafficking > post-Golgi trafficking > target membrane fusion > membrane fusion complexes > Qc-type SNARE components > SYP6-group component (2):
CALSI_Maker00035303 CALSI_Maker00046153

Vesicle trafficking > post-Golgi trafficking > target membrane fusion > membrane fusion complexes > Qc-type SNARE components > SYP7-group component (8):
CALSI_Maker00018393, CALSI_Maker00022538, CALSI_Maker00028853, CALSI_Maker00032750, CALSI_Maker00037494, CALSI_Maker00037640, CALSI_Maker00040925, CALSI_Maker00048483

Vesicle trafficking > post-Golgi trafficking > target membrane fusion > membrane fusion complexes > Qc-type SNARE components > Bs14-group component (3):
CALSI_Maker00035600, CALSI_Maker00014730, CALSI_Maker00046588

Vesicle trafficking > post-Golgi trafficking > target membrane fusion > membrane fusion complexes > Qc-type SNARE components > SFT12-group component (2):
CALSI_Maker00011751, CALSI_Maker00005312
